Redox homeostasis > tocopherol biosynthesis > 4-hydroxyphenylpyruvate dioxygenase (HPPD)
Cardamine hirsuta, MapMan bin assignment (PLAZA 5.0)

Identifier: 10.6.2
Parent bin: Redox homeostasis > tocopherol biosynthesis

Genes assigned to this bin (1):
- CARHR006180
